Riboflavin metabolism in Bacillus fumarioli NBRC 102428
Subsystem of EMBL GEMs Bacillus fumarioli NBRC 102428, a genome-scale metabolic model of Bacillus fumarioli NBRC 102428. It holds 3 reactions and 3 genes.
The model file names no subsystems; reactions are grouped by the subsystem or pathway that their identifiers have in BiGG, VMH, KEGG or MetaCyc, so a group may be only a fragment of its pathway.

1. ACP1 FMN (ACP1_FMN), EC 3.1.3.2
   FMN + H2O -> Phosphate + Riboflavin  (cytosol)
   Genes: WP_066365198.1

2. GTP cyclohydrolase II (GTPCII)
   GTP + 3 H2O -> Formate + 2 H+ + Diphosphate + 2 5 Diamino 6 hydroxy 4 5 phosphoribosylamino pyrimidine  (cytosol)
   Genes: WP_066366678.1

3. Diaminohydroxyphosphoribosylaminopyrimidine deaminase (DHPPDA)
   H+ + H2O + 2 5 Diamino 6 hydroxy 4 5 phosphoribosylamino pyrimidine -> 5-Amino-6-(5'-phosphoribosylamino)uracil + Ammonium  (cytosol)
   Genes: WP_066366680.1